# Fatty acid biosynthesis - Mustela putorius furo (domestic ferret)
KEGG pathway mpuf00061
Organism: Mustela putorius furo (domestic ferret) (Eukaryotes > Animals > Mammals > Carnivora)
Derived from the reference map by orthology, which does not show that the pathway is active here.
Class: Metabolism > Lipid metabolism

Fatty acid biosynthesis, elongation (module M00083, complete in this genome)
1. Acetyl-[acyl-carrier protein] + Malonyl-[acyl-carrier protein] => Acetoacetyl-[acp]. Acetyl-[acyl-carrier protein] + Malonyl-[acyl-carrier protein] <=> Acetoacetyl-[acp] + CO2 + Acyl-carrier protein (R04355, EC 2.3.1.179, 2.3.1.85). Catalysed by fatty acid synthase, animal type: FASN (101693535); 3-oxoacyl-[acyl-carrier-protein] synthase II: OXSM (101670013).
2. Acetoacetyl-[acp] <=> (3R)-3-Hydroxybutanoyl-[acyl-carrier protein]. (3R)-3-Hydroxybutanoyl-[acyl-carrier protein] + NADP+ <=> Acetoacetyl-[acp] + NADPH + H+ (R04533, EC 2.3.1.85, 1.1.1.-). Catalysed by fatty acid synthase, animal type: FASN; carbonyl reductase 4 / 3-oxoacyl-[acyl-carrier protein] reductase beta subunit: CBR4 (101684055).
3. (3R)-3-Hydroxybutanoyl-[acyl-carrier protein] <=> But-2-enoyl-[acyl-carrier protein]. (3R)-3-Hydroxybutanoyl-[acyl-carrier protein] <=> But-2-enoyl-[acyl-carrier protein] + H2O (R04428, EC 2.3.1.85). Catalysed by fatty acid synthase, animal type: FASN.
4. But-2-enoyl-[acyl-carrier protein] <=> Butyryl-[acp]. Butyryl-[acp] + NADP+ <=> But-2-enoyl-[acyl-carrier protein] + NADPH + H+ (R04430, EC 2.3.1.85, 1.3.1.-). Catalysed by fatty acid synthase, animal type: FASN; mitochondrial enoyl-[acyl-carrier protein] reductase / trans-2-enoyl-CoA reductase: MECR (101671673).
5. Butyryl-[acp] + Malonyl-[acyl-carrier protein] => 3-Oxohexanoyl-[acp]. Butyryl-[acp] + Malonyl-[acyl-carrier protein] <=> 3-Oxohexanoyl-[acp] + CO2 + Acyl-carrier protein (R04952, EC 2.3.1.179, 2.3.1.85). Catalysed by fatty acid synthase, animal type: FASN; 3-oxoacyl-[acyl-carrier-protein] synthase II: OXSM.
6. 3-Oxohexanoyl-[acp] <=> (3R)-3-Hydroxyhexanoyl-[acyl-carrier protein]. (3R)-3-Hydroxyhexanoyl-[acyl-carrier protein] + NADP+ <=> 3-Oxohexanoyl-[acp] + NADPH + H+ (R04953, EC 2.3.1.85, 1.1.1.-). Catalysed by fatty acid synthase, animal type: FASN; carbonyl reductase 4 / 3-oxoacyl-[acyl-carrier protein] reductase beta subunit: CBR4.
7. (3R)-3-Hydroxyhexanoyl-[acyl-carrier protein] <=> trans-Hex-2-enoyl-[acp]. (3R)-3-Hydroxyhexanoyl-[acyl-carrier protein] <=> trans-Hex-2-enoyl-[acp] + H2O (R04954, EC 2.3.1.85). Catalysed by fatty acid synthase, animal type: FASN.
8. trans-Hex-2-enoyl-[acp] <=> Hexanoyl-[acp]. Hexanoyl-[acp] + NADP+ <=> trans-Hex-2-enoyl-[acp] + NADPH + H+ (R04956, EC 2.3.1.85, 1.3.1.-). Catalysed by fatty acid synthase, animal type: FASN; mitochondrial enoyl-[acyl-carrier protein] reductase / trans-2-enoyl-CoA reductase: MECR.
9. Hexanoyl-[acp] + Malonyl-[acyl-carrier protein] => 3-Oxooctanoyl-[acp]. Hexanoyl-[acp] + Malonyl-[acyl-carrier protein] <=> 3-Oxooctanoyl-[acp] + CO2 + Acyl-carrier protein (R04957, EC 2.3.1.179, 2.3.1.85). Catalysed by fatty acid synthase, animal type: FASN; 3-oxoacyl-[acyl-carrier-protein] synthase II: OXSM.
10. 3-Oxooctanoyl-[acp] <=> (3R)-3-Hydroxyoctanoyl-[acyl-carrier protein]. (3R)-3-Hydroxyoctanoyl-[acyl-carrier protein] + NADP+ <=> 3-Oxooctanoyl-[acp] + NADPH + H+ (R04536, EC 2.3.1.85, 1.1.1.-). Catalysed by fatty acid synthase, animal type: FASN; carbonyl reductase 4 / 3-oxoacyl-[acyl-carrier protein] reductase beta subunit: CBR4.
11. (3R)-3-Hydroxyoctanoyl-[acyl-carrier protein] <=> trans-Oct-2-enoyl-[acp]. (3R)-3-Hydroxyoctanoyl-[acyl-carrier protein] <=> trans-Oct-2-enoyl-[acp] + H2O (R04537, EC 2.3.1.85). Catalysed by fatty acid synthase, animal type: FASN.
12. trans-Oct-2-enoyl-[acp] <=> Octanoyl-[acp]. Octanoyl-[acp] + NADP+ <=> trans-Oct-2-enoyl-[acp] + NADPH + H+ (R04959, EC 2.3.1.85, 1.3.1.-). Catalysed by fatty acid synthase, animal type: FASN; mitochondrial enoyl-[acyl-carrier protein] reductase / trans-2-enoyl-CoA reductase: MECR.
13. Octanoyl-[acp] + Malonyl-[acyl-carrier protein] => 3-Oxodecanoyl-[acp]. Octanoyl-[acp] + Malonyl-[acyl-carrier protein] <=> 3-Oxodecanoyl-[acp] + CO2 + Acyl-carrier protein (R04960, EC 2.3.1.179, 2.3.1.85). Catalysed by fatty acid synthase, animal type: FASN; 3-oxoacyl-[acyl-carrier-protein] synthase II: OXSM.
14. 3-Oxodecanoyl-[acp] <=> (3R)-3-Hydroxydecanoyl-[acyl-carrier protein]. (3R)-3-Hydroxydecanoyl-[acyl-carrier protein] + NADP+ <=> 3-Oxodecanoyl-[acp] + NADPH (R04534, EC 2.3.1.85, 1.1.1.-). Catalysed by fatty acid synthase, animal type: FASN; carbonyl reductase 4 / 3-oxoacyl-[acyl-carrier protein] reductase beta subunit: CBR4.
15. (3R)-3-Hydroxydecanoyl-[acyl-carrier protein] <=> trans-Dec-2-enoyl-[acp]. (3R)-3-Hydroxydecanoyl-[acyl-carrier protein] <=> trans-Dec-2-enoyl-[acp] + H2O (R04535, EC 2.3.1.85). Catalysed by fatty acid synthase, animal type: FASN.
16. trans-Dec-2-enoyl-[acp] <=> Decanoyl-[acp]. Decanoyl-[acp] + NADP+ <=> trans-Dec-2-enoyl-[acp] + NADPH + H+ (R04962, EC 2.3.1.85, 1.3.1.-). Catalysed by fatty acid synthase, animal type: FASN; mitochondrial enoyl-[acyl-carrier protein] reductase / trans-2-enoyl-CoA reductase: MECR.
17. Decanoyl-[acp] + Malonyl-[acyl-carrier protein] => 3-Oxododecanoyl-[acp]. Decanoyl-[acp] + Malonyl-[acyl-carrier protein] <=> 3-Oxododecanoyl-[acp] + CO2 + Acyl-carrier protein (R04963, EC 2.3.1.179, 2.3.1.85). Catalysed by fatty acid synthase, animal type: FASN; 3-oxoacyl-[acyl-carrier-protein] synthase II: OXSM.
18. 3-Oxododecanoyl-[acp] <=> (3R)-3-Hydroxydodecanoyl-[acyl-carrier protein]. (3R)-3-Hydroxydodecanoyl-[acyl-carrier protein] + NADP+ <=> 3-Oxododecanoyl-[acp] + NADPH + H+ (R04964, EC 2.3.1.85, 1.1.1.-). Catalysed by fatty acid synthase, animal type: FASN; carbonyl reductase 4 / 3-oxoacyl-[acyl-carrier protein] reductase beta subunit: CBR4.
19. (3R)-3-Hydroxydodecanoyl-[acyl-carrier protein] <=> trans-Dodec-2-enoyl-[acp]. (3R)-3-Hydroxydodecanoyl-[acyl-carrier protein] <=> trans-Dodec-2-enoyl-[acp] + H2O (R04965, EC 2.3.1.85). Catalysed by fatty acid synthase, animal type: FASN.
20. trans-Dodec-2-enoyl-[acp] <=> Dodecanoyl-[acyl-carrier protein]. Dodecanoyl-[acyl-carrier protein] + NADP+ <=> trans-Dodec-2-enoyl-[acp] + NADPH + H+ (R04725, EC 2.3.1.85, 1.3.1.-). Catalysed by fatty acid synthase, animal type: FASN; mitochondrial enoyl-[acyl-carrier protein] reductase / trans-2-enoyl-CoA reductase: MECR.
21. Dodecanoyl-[acyl-carrier protein] + Malonyl-[acyl-carrier protein] => 3-Oxotetradecanoyl-[acp]. Dodecanoyl-[acyl-carrier protein] + Malonyl-[acyl-carrier protein] <=> 3-Oxotetradecanoyl-[acp] + CO2 + Acyl-carrier protein (R04726, EC 2.3.1.179, 2.3.1.85). Catalysed by fatty acid synthase, animal type: FASN; 3-oxoacyl-[acyl-carrier-protein] synthase II: OXSM.
22. 3-Oxotetradecanoyl-[acp] <=> (3R)-3-Hydroxytetradecanoyl-[acyl-carrier protein]. (3R)-3-Hydroxytetradecanoyl-[acyl-carrier protein] + NADP+ <=> 3-Oxotetradecanoyl-[acp] + NADPH + H+ (R04566, EC 2.3.1.85, 1.1.1.-). Catalysed by fatty acid synthase, animal type: FASN; carbonyl reductase 4 / 3-oxoacyl-[acyl-carrier protein] reductase beta subunit: CBR4.
23. (3R)-3-Hydroxytetradecanoyl-[acyl-carrier protein] <=> trans-Tetradec-2-enoyl-[acp]. (3R)-3-Hydroxytetradecanoyl-[acyl-carrier protein] <=> trans-Tetradec-2-enoyl-[acp] + H2O (R04568, EC 2.3.1.85). Catalysed by fatty acid synthase, animal type: FASN.
24. trans-Tetradec-2-enoyl-[acp] <=> Tetradecanoyl-[acp]. Tetradecanoyl-[acp] + NADP+ <=> trans-Tetradec-2-enoyl-[acp] + NADPH + H+ (R04967, EC 2.3.1.85, 1.3.1.-). Catalysed by fatty acid synthase, animal type: FASN; mitochondrial enoyl-[acyl-carrier protein] reductase / trans-2-enoyl-CoA reductase: MECR.
25. Tetradecanoyl-[acp] + Malonyl-[acyl-carrier protein] => 3-Oxohexadecanoyl-[acp]. Tetradecanoyl-[acp] + Malonyl-[acyl-carrier protein] <=> 3-Oxohexadecanoyl-[acp] + CO2 + Acyl-carrier protein (R04968, EC 2.3.1.179, 2.3.1.85). Catalysed by fatty acid synthase, animal type: FASN; 3-oxoacyl-[acyl-carrier-protein] synthase II: OXSM.
26. 3-Oxohexadecanoyl-[acp] <=> (3R)-3-Hydroxypalmitoyl-[acyl-carrier protein]. (3R)-3-Hydroxypalmitoyl-[acyl-carrier protein] + NADP+ <=> 3-Oxohexadecanoyl-[acp] + NADPH + H+ (R04543, EC 2.3.1.85, 1.1.1.-). Catalysed by fatty acid synthase, animal type: FASN; carbonyl reductase 4 / 3-oxoacyl-[acyl-carrier protein] reductase beta subunit: CBR4.
27. (3R)-3-Hydroxypalmitoyl-[acyl-carrier protein] <=> trans-Hexadec-2-enoyl-[acp]. (3R)-3-Hydroxypalmitoyl-[acyl-carrier protein] <=> trans-Hexadec-2-enoyl-[acp] + H2O (R04544, EC 2.3.1.85). Catalysed by fatty acid synthase, animal type: FASN.
28. trans-Hexadec-2-enoyl-[acp] <=> Hexadecanoyl-[acp]. Hexadecanoyl-[acp] + NADP+ <=> trans-Hexadec-2-enoyl-[acp] + NADPH + H+ (R04970, EC 2.3.1.85, 1.3.1.-). Catalysed by fatty acid synthase, animal type: FASN; mitochondrial enoyl-[acyl-carrier protein] reductase / trans-2-enoyl-CoA reductase: MECR.

Fatty acid biosynthesis, initiation (module M00082, complete in this genome)
1. Acetyl-CoA <=> Malonyl-CoA. ATP + Acetyl-CoA + HCO3- <=> ADP + Orthophosphate + Malonyl-CoA (R00742, EC 6.4.1.2). Catalysed by acetyl-CoA carboxylase / biotin carboxylase 2: ACACB (101681819); acetyl-CoA carboxylase / biotin carboxylase 1: ACACA (101683917).
2. Malonyl-CoA => Malonyl-[acyl-carrier protein]. Malonyl-CoA + Acyl-carrier protein <=> CoA + Malonyl-[acyl-carrier protein] (R01626, EC 2.3.1.39, 2.3.1.85). Catalysed by [acyl-carrier-protein] S-malonyltransferase: MCAT (101689287); fatty acid synthase, animal type: FASN.
3. From the substrate of step 1: Acetyl-CoA => Acetyl-[acyl-carrier protein]. Acetyl-CoA + Acyl-carrier protein <=> CoA + Acetyl-[acyl-carrier protein] (R01624, EC 2.3.1.85). Catalysed by fatty acid synthase, animal type: FASN.
4. Acetyl-[acyl-carrier protein] + Malonyl-[acyl-carrier protein] => Acetoacetyl-[acp]. Reaction R04355 (FASN, OXSM), as in step 1 of module M00083.

Further reactions
  Hexadecanoic acid => Palmitoyl-CoA. ATP + Hexadecanoic acid + CoA <=> AMP + Palmitoyl-CoA + Diphosphate (R01280, EC 6.2.1.3). Catalysed by long-chain-fatty-acid---CoA ligase: ACSL6 (101669938), ACSL3 (101670970), ACSL4 (101681677), ACSL5 (101687846), ACSL1 (101692622); long-chain-fatty-acid---CoA ligase: ACSBG2 (101686059), ACSBG2 (101686534), ACSBG1 (101692364).
  Acyl-[acyl-carrier protein] + Malonyl-[acyl-carrier protein] => 3-Oxoacyl-[acyl-carrier protein]. Acyl-[acyl-carrier protein] + Malonyl-[acyl-carrier protein] <=> 3-Oxoacyl-[acyl-carrier protein] + CO2 + Acyl-carrier protein (R02768, EC 2.3.1.179). Catalysed by 3-oxoacyl-[acyl-carrier-protein] synthase II: OXSM.
  3-Oxoacyl-[acyl-carrier protein] <=> (3R)-3-Hydroxyacyl-[acyl-carrier protein]. (3R)-3-Hydroxyacyl-[acyl-carrier protein] + NADP+ <=> 3-Oxoacyl-[acyl-carrier protein] + NADPH + H+ (R02767, EC 1.1.1.-). Catalysed by carbonyl reductase 4 / 3-oxoacyl-[acyl-carrier protein] reductase beta subunit: CBR4.
  trans-2,3-Dehydroacyl-[acyl-carrier protein] <=> Acyl-[acyl-carrier protein]. Acyl-[acyl-carrier protein] + NADP+ <=> trans-2,3-Dehydroacyl-[acyl-carrier protein] + NADPH + H+ (R01404, EC 1.3.1.-). Catalysed by fatty acid synthase, animal type: FASN; mitochondrial enoyl-[acyl-carrier protein] reductase / trans-2-enoyl-CoA reductase: MECR.
  Hexadecanoyl-[acp] + Malonyl-[acyl-carrier protein] => 3-Oxostearoyl-[acp]. Hexadecanoyl-[acp] + Malonyl-[acyl-carrier protein] <=> 3-Oxostearoyl-[acp] + Acyl-carrier protein + CO2 (R07762, EC 2.3.1.179). Catalysed by 3-oxoacyl-[acyl-carrier-protein] synthase II: OXSM.
  Tetradecanoyl-[acp] => Tetradecanoic acid. Tetradecanoyl-[acp] + H2O <=> Acyl-carrier protein + Tetradecanoic acid (R08159, EC 3.1.2.14). Catalysed by fatty acid synthase, animal type: FASN.
  Hexadecanoyl-[acp] => Hexadecanoic acid. Hexadecanoyl-[acp] + H2O <=> Acyl-carrier protein + Hexadecanoic acid (R01706, EC 2.3.1.85). Catalysed by fatty acid synthase, animal type: FASN.
  Malonyl-CoA + Acetyl-CoA => Long-chain fatty acid. Acetyl-CoA + n Malonyl-CoA + 2n NADPH + 2n H+ <=> Long-chain fatty acid + n CO2 + 2n NADP+ + (n+1) CoA + n H2O (R05188, EC 2.3.1.85). Catalysed by fatty acid synthase, animal type: FASN.
  Long-chain fatty acid => Long-chain acyl-CoA. ATP + Long-chain fatty acid + CoA <=> AMP + Diphosphate + Long-chain acyl-CoA (R00390, EC 6.2.1.3). Catalysed by long-chain-fatty-acid---CoA ligase: ACSL6, ACSL3, ACSL4, ACSL5, ACSL1; long-chain-fatty-acid---CoA ligase: ACSBG2, ACSBG1.
  Malonate => Malonyl-CoA. ATP + Malonate + CoA <=> AMP + Diphosphate + Malonyl-CoA (R12300, EC 6.2.1.76, 6.2.1.-). Catalysed by malonyl-CoA/methylmalonyl-CoA synthetase: ACSF3 (101689787).

Other genes on the map
  HSD17B8 (101678329): estradiol 17-beta-dehydrogenase 8 isoform X1 [K13370; EC 1.1.1.62, 1.1.1.239]

Modules complete in this genome
  beta-Oxidation, acyl-CoA synthesis (M00086)
  Fatty acid biosynthesis, initiation (M00082)
  Fatty acid biosynthesis, elongation (M00083)
